# Cell cycle organisation > mitosis and meiosis > meiotic recombination > meiotic crossover > class II interference-insensitive crossover pathway

Organism: Petunia axillaris
Source: MapMan bin assignment (PLAZA 5.0)

Cell cycle organisation > mitosis and meiosis > meiotic recombination > meiotic crossover > class II interference-insensitive crossover pathway > MUS81-dependent pathway (4):
Peaxi162Scf00025g03317 Peaxi162Scf00309g00011 Peaxi162Scf00309g00015 Peaxi162Scf00309g00016

Cell cycle organisation > mitosis and meiosis > meiotic recombination > meiotic crossover > class II interference-insensitive crossover pathway > MUS81-independent pathway (3):
Peaxi162Scf00017g03272, Peaxi162Scf00286g00338, Peaxi162Scf00647g00012

Cell cycle organisation > mitosis and meiosis > meiotic recombination > meiotic crossover > class II interference-insensitive crossover pathway > Holliday junction resolvase (GEN1) (1):
Peaxi162Scf00021g00529

Cell cycle organisation > mitosis and meiosis > meiotic recombination > meiotic crossover > class II interference-insensitive crossover pathway > Holliday junction resolvase (SEND1) (1):
Peaxi162Scf00915g00040

Identifier: 13.3.5.5.2
Parent bin: Cell cycle organisation > mitosis and meiosis > meiotic recombination > meiotic crossover
Child terms with annotated genes: Cell cycle organisation > mitosis and meiosis > meiotic recombination > meiotic crossover > class II interference-insensitive crossover pathway > MUS81-dependent pathway (4); Cell cycle organisation > mitosis and meiosis > meiotic recombination > meiotic crossover > class II interference-insensitive crossover pathway > MUS81-independent pathway (3); Cell cycle organisation > mitosis and meiosis > meiotic recombination > meiotic crossover > class II interference-insensitive crossover pathway > Holliday junction resolvase (GEN1) (1); Cell cycle organisation > mitosis and meiosis > meiotic recombination > meiotic crossover > class II interference-insensitive crossover pathway > Holliday junction resolvase (SEND1) (1)
